Mureine biosynthesis in Lancefieldella parvula DSM 20469

Genome GCF_000024225.1 (Actinomycetota); 11 of 11 orthologous groups present.

- MurA, UDP-N-acetylglucosamine enolpyruvyl transferase (COG0766; EC 2.5.1.7): APAR_RS06650 (WP_012809376.1, 427 aa)
  phosphoenolpyruvate + UDP-N-acetyl-alpha-D-glucosamine = UDP-N-acetyl-3-O-(1-carboxyvinyl)-alpha-D-glucosamine + phosphate
- MurB, UDP-N-acetylmuramate dehydrogenase (COG0812; 1.3.1.98): APAR_RS01840 (WP_012808444.1, 308 aa), APAR_RS02500 (WP_012808576.1, 304 aa)
  UDP-N-acetyl-alpha-D-muramate + NADP(+) = UDP-N-acetyl-3-O-(1-carboxyvinyl)-alpha-D-glucosamine + NADPH + H(+)
- MurC, UDP-N-acetylmuramate-alanine ligase (COG0773; EC 6.3.2.8): APAR_RS02495 (WP_041654200.1, 467 aa)
  UDP-N-acetyl-alpha-D-muramate + L-alanine + ATP = UDP-N-acetyl-alpha-D-muramoyl-L-alanine + ADP + phosphate + H(+)
- MurD, UDP-N-acetylmuramoylalanine-D-glutamate ligase (COG0771; EC 6.3.2.9): APAR_RS02480 (WP_012808572.1, 467 aa)
  UDP-N-acetyl-alpha-D-muramoyl-L-alanine + D-glutamate + ATP = UDP-N-acetyl-alpha-D-muramoyl-L-alanyl-D-glutamate + ADP + phosphate + H(+)
- MurE, UDP-N-acetylmuramyl tripeptide synthase (COG0769; EC 6.3.2.13): APAR_RS06250 (WP_012809301.1, 517 aa), APAR_RS06800 (WP_012809407.1, 470 aa)
  UDP-N-acetyl-alpha-D-muramoyl-L-alanyl-D-glutamate + meso-2,6-diaminopimelate + ATP = UDP-N-acetyl-alpha-D-muramoyl-L-alanyl-gamma-D-glutamyl-meso-2,6-diaminopimelate + ADP + phosphate + H(+)
- MurF, UDP-N-acetylmuramyl pentapeptide synthase (COG0770; EC 6.3.2.10): APAR_RS02470 (WP_012808570.1, 478 aa)
  UDP-N-acetyl-alpha-D-muramoyl-L-alanyl-gamma-D-glutamyl-L-lysine + D-alanyl-D-alanine + ATP = UDP-N-acetyl-alpha-D-muramoyl-L-alanyl-gamma-D-glutamyl-L-lysyl-D-alanyl-D-alanine + ADP + phosphate + H(+)
- Rfe, UDP-N-acetylmuramyl pentapeptide phosphotransferase/UDP-N-acetylglucosamine-1-phosphate transferase (COG0472; EC 2.7.8.13): APAR_RS02475 (WP_012808571.1, 343 aa), APAR_RS02705 (WP_049754777.1, 400 aa)
  UDP-N-acetyl-alpha-D-muramoyl-L-alanyl-gamma-D-glutamyl-L-lysyl-D-alanyl-D-alanine + di-trans,octa-cis-undecaprenyl phosphate = Mur2Ac(oyl-L-Ala-gamma-D-Glu-L-Lys-D-Ala-D-Ala)-di-trans,octa-cis-undecaprenyl diphosphate + UMP
- MurG, UDP-N-acetylglucosamine:LPS N-acetylglucosamine transferase (COG0707; EC 2.4.1.227): APAR_RS02490 (WP_012808574.1, 377 aa)
  Mur2Ac(oyl-L-Ala-gamma-D-Glu-L-Lys-D-Ala-D-Ala)-di-trans,octa-cis-undecaprenyl diphosphate + UDP-N-acetyl-alpha-D-glucosamine = beta-D-GlcNAc-(1->4)-Mur2Ac(oyl-L-Ala-gamma-D-Glu-L-Lys-D-Ala-D-Ala)-di-trans,octa-cis-undecaprenyl diphosphate + UDP + H(+)
- MurI, Glutamate racemase (COG0796; EC 5.1.1.3): APAR_RS05500 (WP_012809158.1, 277 aa)
  L-glutamate = D-glutamate
- DdlA, D-alanine-D-alanine ligase (COG1181; EC 6.3.2.4): APAR_RS01650 (WP_012808408.1, 333 aa), APAR_RS06990 (WP_012809440.1, 319 aa)
  2 D-alanine + ATP = D-alanyl-D-alanine + ADP + phosphate + H(+)
- Alr, Alanine racemase (COG0787; EC 5.1.1.1): APAR_RS06380 (WP_012809326.1, 384 aa)
  L-alanine = D-alanine
